RNA processing > pre-mRNA splicing > U2-type-intron-specific major spliceosome > U2 small nuclear ribonucleoprotein particle (snRNP) > pre-mRNA splicing factor (SF1)
Marchantia polymorpha, MapMan bin assignment (PLAZA 5.0)

Identifier: 16.2.1.2.9
Parent bin: RNA processing > pre-mRNA splicing > U2-type-intron-specific major spliceosome > U2 small nuclear ribonucleoprotein particle (snRNP)

Genes assigned to this bin (2):
- Mapoly0009s0189
- Mapoly0033s0137
